# Secondary metabolism > terpenoids > carotenoid biosynthesis > xanthophylls > violaxanthin de-epoxidase (VDE)

Organism: Lotus japonicus
Source: MapMan bin assignment (MapMan store resource 543)

Genes assigned to this bin (1):
- lotjagi1g1v0787600

Identifier: 9.1.6.2.2
Parent bin: Secondary metabolism > terpenoids > carotenoid biosynthesis > xanthophylls
